Pathway: Folate biosynthesis - Zymobacter palmae
KEGG pathway zpl00790
Organism: Zymobacter palmae (Prokaryotes > Bacteria > other Gammaproteobacteria > Zymobacter)
Projected from a reference pathway through KEGG orthologs, so not all of it need apply to this organism.
Class: Metabolism > Metabolism of cofactors and vitamins

[Tetrahydrofolate biosynthesis, GTP => THF (module M00126, complete in this genome)]
1. GTP => Formamidopyrimidine nucleoside triphosphate. GTP + H2O <=> Formamidopyrimidine nucleoside triphosphate (R00428, EC 3.5.4.16). Catalysed by GTP cyclohydrolase IA: ZBT109_1371.
2. Formamidopyrimidine nucleoside triphosphate => 2,5-Diaminopyrimidine nucleoside triphosphate. Formamidopyrimidine nucleoside triphosphate + H2O <=> 2,5-Diaminopyrimidine nucleoside triphosphate + Formate (R05046, EC 3.5.4.16). Catalysed by GTP cyclohydrolase IA: ZBT109_1371.
3. 2,5-Diaminopyrimidine nucleoside triphosphate <=> 2,5-Diamino-6-(5'-triphosphoryl-3',4'-trihydroxy-2'-oxopentyl)-amino-4-oxopyrimidine (R05048, EC 3.5.4.16). Catalysed by GTP cyclohydrolase IA: ZBT109_1371.
4. 2,5-Diamino-6-(5'-triphosphoryl-3',4'-trihydroxy-2'-oxopentyl)-amino-4-oxopyrimidine => 7,8-Dihydroneopterin 3'-triphosphate. 7,8-Dihydroneopterin 3'-triphosphate + H2O <=> 2,5-Diamino-6-(5'-triphosphoryl-3',4'-trihydroxy-2'-oxopentyl)-amino-4-oxopyrimidine (R04639, EC 3.5.4.16). Catalysed by GTP cyclohydrolase IA: ZBT109_1371.
5. 7,8-Dihydroneopterin 3'-triphosphate => Dihydroneopterin phosphate. Reaction R04638. No gene is listed for this step.
6. Dihydroneopterin phosphate => 7,8-Dihydroneopterin. Reaction R04621. No gene is listed for this step.
- Alternative to steps 5-6: 7,8-Dihydroneopterin 3'-triphosphate => 7,8-Dihydroneopterin. 7,8-Dihydroneopterin 3'-triphosphate + 3 H2O <=> 7,8-Dihydroneopterin + 3 Orthophosphate (R04620, EC 3.1.3.1). Catalysed by alkaline phosphatase: ZBT109_2453.
7. 7,8-Dihydroneopterin => 6-(Hydroxymethyl)-7,8-dihydropterin. 7,8-Dihydroneopterin <=> Glycolaldehyde + 6-(Hydroxymethyl)-7,8-dihydropterin (R03504, EC 4.1.2.25). Catalysed by 7,8-dihydroneopterin aldolase/epimerase/oxygenase: ZBT109_2073.
8. 6-(Hydroxymethyl)-7,8-dihydropterin => 6-Hydroxymethyl-7,8-dihydropterin diphosphate. ATP + 6-(Hydroxymethyl)-7,8-dihydropterin <=> AMP + 6-Hydroxymethyl-7,8-dihydropterin diphosphate (R03503, EC 2.7.6.3). Catalysed by 2-amino-4-hydroxy-6-hydroxymethyldihydropteridine diphosphokinase: ZBT109_0270, ZBT109_2074.
9. From the product of step 7: 6-(Hydroxymethyl)-7,8-dihydropterin => Dihydropteroate. 6-(Hydroxymethyl)-7,8-dihydropterin + 4-Aminobenzoate <=> Dihydropteroate + H2O (R03066, EC 2.5.1.15). Catalysed by dihydropteroate synthase: ZBT109_0255.
10. From the product of step 8: 6-Hydroxymethyl-7,8-dihydropterin diphosphate => Dihydropteroate. 6-Hydroxymethyl-7,8-dihydropterin diphosphate + 4-Aminobenzoate <=> Diphosphate + Dihydropteroate (R03067, EC 2.5.1.15). Catalysed by dihydropteroate synthase: ZBT109_0255.
11. Dihydropteroate => Dihydrofolate. ATP + Dihydropteroate + L-Glutamate <=> ADP + Orthophosphate + Dihydrofolate (R02237, EC 6.3.2.12, 6.3.2.17). Catalysed by dihydrofolate synthase / folylpolyglutamate synthase: ZBT109_1140.
12. Dihydrofolate <=> Tetrahydrofolate. Tetrahydrofolate + NAD+ <=> Dihydrofolate + NADH + H+ (R00936, EC 1.5.1.3). Catalysed by dihydrofolate reductase: ZBT109_0526. Alternatively: Tetrahydrofolate + NADP+ <=> Dihydrofolate + NADPH + H+ (R00939, EC 1.5.1.3). Catalysed by dihydrofolate reductase: ZBT109_0526.

[PreQ1 biosynthesis, GTP => 7-Aminomethyl-7-deazaguanine (module M00988, partly present)]
1. GTP => Formamidopyrimidine nucleoside triphosphate. Reaction R00428 (ZBT109_1371), as in step 1 of module M00126.
2. Formamidopyrimidine nucleoside triphosphate => 2,5-Diaminopyrimidine nucleoside triphosphate. Reaction R05046 (ZBT109_1371), as in step 2 of module M00126.
3. 2,5-Diaminopyrimidine nucleoside triphosphate => 2,5-Diamino-6-(5'-triphosphoryl-3',4'-trihydroxy-2'-oxopentyl)-amino-4-oxopyrimidine. Reaction R05048 (ZBT109_1371), as in step 3 of module M00126.
4. 2,5-Diamino-6-(5'-triphosphoryl-3',4'-trihydroxy-2'-oxopentyl)-amino-4-oxopyrimidine => 7,8-Dihydroneopterin 3'-triphosphate. Reaction R04639 (ZBT109_1371), as in step 4 of module M00126.
5. 7,8-Dihydroneopterin 3'-triphosphate => 6-Carboxy-5,6,7,8-tetrahydropterin. Reaction R09959. No gene is listed for this step.
6. 6-Carboxy-5,6,7,8-tetrahydropterin => 7-Carboxy-7-carbaguanine. 6-Carboxy-5,6,7,8-tetrahydropterin <=> 7-Carboxy-7-carbaguanine + Ammonia (R10002, EC 4.3.99.3). Catalysed by 7-carboxy-7-deazaguanine synthase: ZBT109_1127.
7. 7-Carboxy-7-carbaguanine => 7-Cyano-7-carbaguanine. 2 ATP + Ammonia + 7-Carboxy-7-carbaguanine <=> 2 AMP + 2 Diphosphate + 7-Cyano-7-carbaguanine (R09978, EC 6.3.4.20). Catalysed by 7-cyano-7-deazaguanine synthase: ZBT109_1128.
8. 7-Cyano-7-carbaguanine => 7-Aminomethyl-7-carbaguanine. 7-Aminomethyl-7-carbaguanine + 2 NADP+ <=> 7-Cyano-7-carbaguanine + 2 NADPH + 2 H+ (R07605, EC 1.7.1.13). Catalysed by 7-cyano-7-deazaguanine reductase: ZBT109_0593.

[Further reactions]
- GTP => 2,5-Diamino-6-(5-phospho-D-ribosylamino)pyrimidin-4(3H)-one. GTP + 4 H2O <=> Formate + 2,5-Diamino-6-(5-phospho-D-ribosylamino)pyrimidin-4(3H)-one + 2 Orthophosphate (R00425, EC 3.5.4.25). Catalysed by GTP cyclohydrolase II: ZBT109_2527; 3,4-dihydroxy 2-butanone 4-phosphate synthase / GTP cyclohydrolase II: ZBT109_2220.
- 7,8-Dihydroneopterin => 7,8-Dihydroxanthopterin. 7,8-Dihydroneopterin + Oxygen <=> 7,8-Dihydroxanthopterin + Formate + Glycolaldehyde (R11037, EC 1.13.11.81). Catalysed by 7,8-dihydroneopterin aldolase/epimerase/oxygenase: ZBT109_2073.
- 7,8-Dihydroneopterin <=> 7,8-Dihydromonapterin (R11073, EC 5.1.99.8). Catalysed by 7,8-dihydroneopterin aldolase/epimerase/oxygenase: ZBT109_2073.
- Dihydrofolate <=> Folate. Dihydrofolate + NAD+ <=> Folate + NADH + H+ (R02235, EC 1.5.1.3). Catalysed by dihydrofolate reductase: ZBT109_0526.
- Folate => Tetrahydrofolate. Tetrahydrofolate + 2 NAD+ <=> Folate + 2 NADH + 2 H+ (R00937, EC 1.5.1.3). Catalysed by dihydrofolate reductase: ZBT109_0526.
- Tetrahydrofolate <=> THF-L-glutamate. ATP + Tetrahydrofolate + L-Glutamate <=> ADP + Orthophosphate + THF-L-glutamate (R00942, EC 6.3.2.17). Catalysed by dihydrofolate synthase / folylpolyglutamate synthase: ZBT109_1140.
- Folate => Tetrahydrofolate. Tetrahydrofolate + 2 NADP+ <=> Folate + 2 NADPH + 2 H+ (R00940, EC 1.5.1.3). Catalysed by dihydrofolate reductase: ZBT109_0526.
- Dihydrofolate <=> Folate. Dihydrofolate + NADP+ <=> Folate + NADPH + H+ (R02236, EC 1.5.1.3). Catalysed by dihydrofolate reductase: ZBT109_0526.
- 7,8-Dihydrobiopterin => Tetrahydrobiopterin. Tetrahydrobiopterin + NADP+ <=> 7,8-Dihydrobiopterin + NADPH + H+ (R11765, EC 1.5.1.3). Catalysed by dihydrofolate reductase: ZBT109_0526.
- Chorismate => 4-Amino-4-deoxychorismate. Chorismate + L-Glutamine <=> 4-Amino-4-deoxychorismate + L-Glutamate (R01716, EC 2.6.1.85). Catalysed by para-aminobenzoate synthetase component I: ZBT109_2066.
- 4-Amino-4-deoxychorismate => 4-Aminobenzoate. 4-Amino-4-deoxychorismate <=> 4-Aminobenzoate + Pyruvate (R05553, EC 4.1.3.38). Catalysed by 4-amino-4-deoxychorismate lyase: ZBT109_1976.
- THF-polyglutamate <=> THF-polyglutamate. ATP + THF-polyglutamate(n) + L-Glutamate <=> ADP + Orthophosphate + THF-polyglutamate(n+1) (R04241, EC 6.3.2.17). Catalysed by dihydrofolate synthase / folylpolyglutamate synthase: ZBT109_1140.

[Modules complete in this genome]
- Tetrahydrofolate biosynthesis, GTP => THF (M00126)
